External stimuli response > temperature > sensing and signalling > temperature sensor protein (PHY-B)
Cucumis sativus, MapMan bin assignment (MapMan store resource 536)

Identifier: 26.4.1.2
Parent bin: External stimuli response > temperature > sensing and signalling

Genes assigned to this bin (2):
- csav3_1g032770
- csav3_3g015190
